Cyanoamino acid metabolism - Acholeplasma laidlawii
KEGG pathway acl00460
Organism: Acholeplasma laidlawii (Prokaryotes > Bacteria > Mycoplasmatota > Acholeplasma)
Projected from a reference pathway through KEGG orthologs, so not all of it need apply to this organism.
Class: Metabolism > Metabolism of other amino acids

Reactions:
  L-Aspartate => L-Asparagine. ATP + L-Aspartate + Ammonia <=> AMP + Diphosphate + L-Asparagine (R00483, EC 6.3.1.1). Catalysed by aspartate--ammonia ligase: asnA (ACL_1228).
  Dhurrin => (S)-4-Hydroxymandelonitrile. Dhurrin + H2O <=> (S)-4-Hydroxymandelonitrile + beta-D-Glucose (R10035, EC 3.2.1.21). Catalysed by beta-glucosidase: ACL_0715, ACL_0730.
  Glycine <=> L-Serine. 5,10-Methylenetetrahydrofolate + Glycine + H2O <=> Tetrahydrofolate + L-Serine (R00945, EC 2.1.2.1). Catalysed by glycine hydroxymethyltransferase: glyA (ACL_0047).
  Prunasin => Mandelonitrile. Prunasin + H2O <=> Mandelonitrile + D-Glucose (R02558, EC 3.2.1.21). Catalysed by beta-glucosidase: ACL_0715, ACL_0730.
  Amygdalin => Prunasin. Prunasin + D-Glucose <=> Amygdalin + H2O (R02985, EC 3.2.1.21). Catalysed by beta-glucosidase: ACL_0715, ACL_0730.
  Lotaustralin => (2R)-2-Hydroxy-2-methylbutanenitrile. Lotaustralin + H2O <=> (2R)-2-Hydroxy-2-methylbutanenitrile + beta-D-Glucose (R10039, EC 3.2.1.21). Catalysed by beta-glucosidase: ACL_0715, ACL_0730.
  Linamarin => Acetone cyanohydrin. Linamarin + H2O <=> Acetone cyanohydrin + beta-D-Glucose (R10040, EC 3.2.1.21). Catalysed by beta-glucosidase: ACL_0715, ACL_0730.
